Organism: Mus musculus
Copies in the complex: 2

## Function
Factor that induces terminal differentiation of late-developing B-cells to immunoglobulin secreting cells.

Enzyme or complex: Interleukin-5 (Il5, UniProt P04401)